# Chloroalkane and chloroalkene degradation - Tritonibacter scottomollicae
KEGG pathway tsco00625
Organism: Tritonibacter scottomollicae (Prokaryotes > Bacteria > Alphaproteobacteria > Tritonibacter)
Projected from a reference pathway through KEGG orthologs, so not all of it need apply to this organism.
Class: Metabolism > Xenobiotics biodegradation and metabolism

Reactions:
  Chloroacetaldehyde => Chloroacetic acid. Chloroacetaldehyde + NAD+ + H2O <=> Chloroacetic acid + NADH + H+ (R05286, EC 1.2.1.3). Catalysed by aldehyde dehydrogenase (NAD+): R1T40_01710, R1T40_15150, R1T40_15260, R1T40_17205, R1T40_21625.
  Chloroacetic acid => Glycolate. Chloroacetic acid + H2O <=> Glycolate + Hydrochloric acid (R05287, EC 3.8.1.2). Catalysed by 2-haloacid dehalogenase: R1T40_12245.
  trans-3-Chloro-2-propene-1-ol => trans-3-Chloroallyl aldehyde. trans-3-Chloro-2-propene-1-ol + NAD+ <=> trans-3-Chloroallyl aldehyde + NADH + H+ (R05233, EC 1.1.1.1). Catalysed by S-(hydroxymethyl)glutathione dehydrogenase / alcohol dehydrogenase: R1T40_01795; alcohol dehydrogenase, propanol-preferring: R1T40_01890.
  trans-3-Chloroallyl aldehyde => trans-3-Chloroacrylic acid. trans-3-Chloroallyl aldehyde + H2O <=> trans-3-Chloroacrylic acid + 2 H+ (R05237, EC 1.2.1.3). Catalysed by aldehyde dehydrogenase (NAD+): R1T40_01710, R1T40_15150, R1T40_15260, R1T40_17205, R1T40_21625.
  cis-3-Chloro-2-propene-1-ol => cis-3-Chloroallyl aldehyde. cis-3-Chloro-2-propene-1-ol + NAD+ <=> cis-3-Chloroallyl aldehyde + NADH + H+ (R05234, EC 1.1.1.1). Catalysed by S-(hydroxymethyl)glutathione dehydrogenase / alcohol dehydrogenase: R1T40_01795; alcohol dehydrogenase, propanol-preferring: R1T40_01890.
  cis-3-Chloroallyl aldehyde => cis-3-Chloroacrylic acid. cis-3-Chloroallyl aldehyde + H2O <=> cis-3-Chloroacrylic acid + 2 H+ (R05238, EC 1.2.1.3). Catalysed by aldehyde dehydrogenase (NAD+): R1T40_01710, R1T40_15150, R1T40_15260, R1T40_17205, R1T40_21625.
